Lysine biosynthesis in Candidatus Filomicrobium marinum
Subsystem of KBase model GCF_000981545.1, a genome-scale metabolic model of Candidatus Filomicrobium marinum. It holds 8 reactions and 5 genes.
The model file names no subsystems; reactions are grouped by the subsystem or pathway that their identifiers have in BiGG, VMH, KEGG or MetaCyc, so a group may be only a fragment of its pathway.

1. rxn03012 (rxn03012_c0), EC 3.5.99.-
   L-2-Amino-6-oxopimelate → H2O + H+ + tetrahydrodipicolinate  (cytosol)

2. Succinyl-CoA:2,3,4,5-tetrahydropyridine-2,6-dicarboxylate N-succinyltransferase (rxn03031_c0), EC 2.3.1.117
   CoA + N-Succinyl-L-2-amino-6-oxopimelate → H2O + Succinyl-CoA + tetrahydrodipicolinate  (cytosol)
   Genes: YBN1229_RS06115

3. N-Succinyl-LL-2,6-diaminoheptanedioate amidohydrolase (rxn01973_c0), EC 3.5.1.18
   H2O + N-Succinyl-L-2,6-diaminopimelate ⇌ Succinate + LL-2,6-Diaminopimelate  (cytosol)
   Genes: YBN1229_RS06105

4. LL-2,6-Diaminoheptanedioate 2-epimerase (rxn01974_c0), EC 5.1.1.7
   LL-2,6-Diaminopimelate ⇌ meso-2,6-Diaminopimelate  (cytosol)
   Genes: YBN1229_RS03985

5. UDP-N-acetylmuramoyl-L-alanyl-D-glutamate:(L)-meso-2,6-diaminoheptanedioate gamma-ligase (ADP-forming) (rxn02011_c0), EC 6.3.2.13
   ATP + meso-2,6-Diaminopimelate + UDP-N-acetylmuramoyl-L-alanyl-D-glutamate → ADP + Phosphate + H+ + UDP-N-acetylmuramoyl-L-alanyl-D-gamma-glutamyl-meso-2-6-diaminopimelate  (cytosol)
   Genes: YBN1229_RS18075

6. UDP-N-acetylmuramoyl-L-alanyl-D-glutamyl-meso-2,6-diaminoheptanedioate:D-alanyl-D-alanine ligase(ADP-forming) (rxn03164_c0), EC 6.3.2.10, 6.3.2.15
   ATP + Ala-Ala + UDP-N-acetylmuramoyl-L-alanyl-D-gamma-glutamyl-meso-2-6-diaminopimelate → ADP + Phosphate + H+ + UDP-N-acetylmuramoyl-L-alanyl-D-glutamyl-6-carboxy-L-lysyl-D-alanyl- D-alanine  (cytosol)

7. meso-2,6-diaminoheptanedioate carboxy-lyase (L-lysine-forming) (rxn00313_c0), EC 4.1.1.20
   H+ + meso-2,6-Diaminopimelate → CO2 + L-Lysine  (cytosol)
   Genes: YBN1229_RS06140

8. 2,3,4,5-Tetrahydrodipicolinate:NADP+ oxidoreductase (rxn02929_c0), EC 1.3.1.26
   NADPH + H+ + Dihydrodipicolinate → NADP + tetrahydrodipicolinate  (cytosol)

Genes: YBN1229_RS03985, YBN1229_RS18075, YBN1229_RS06140, YBN1229_RS06115, YBN1229_RS06105